One subsystem of Gut microbiome atlas model msp_1422, a genome-scale metabolic model of unclassified Ruminococcaceae (metagenomic species pangenome msp_1422): 5 reactions.
The model file names no subsystems; reactions are grouped by the subsystem or pathway that their identifiers have in BiGG, VMH, KEGG or MetaCyc, so a group may be only a fragment of its pathway.

1. L-Histidinol-phosphate phosphohydrolase, EC 3.1.3.15
   H2O + L-histidinol-phosphate => Phosphate + H+ + L-Histidinol  (cytosol)

2. Phosphoribosyl-ATP pyrophosphohydrolase, EC 3.6.1.31
   H2O + Phosphoribosyl-ATP => PPi + Phosphoribosyl-AMP  (cytosol)

3. 1-(5-phospho-D-ribosyl)-AMP 1,6-hydrolase, EC 3.5.4.19
   H2O + Phosphoribosyl-AMP <=> phosphoribosylformiminoaicar-phosphate  (cytosol)

4. N-(5'-Phospho-D-ribosylformimino)-5-amino-1-, EC 5.3.1.16
   phosphoribosylformiminoaicar-phosphate <=> phosphoribulosylformimino-AICAR-phosphate  (cytosol)

5. Imidazole-glycerol-3-phosphate synthase, EC 2.4.2.-, 4.1.3.-, 4.3.2.10
   L-Glutamine + phosphoribulosylformimino-AICAR-phosphate => L-Glutamate + H+ + D-erythro-imidazol-glycerol-phosphate + AICAR  (cytosol)

Subsystem: Histidine metabolism